One subsystem of EMBL GEMs Sphingopyxis fribergensis Kp5 2, a genome-scale metabolic model of Sphingopyxis fribergensis Kp5 2: 61 reactions and 33 genes.
The model file names no subsystems; reactions are grouped by the subsystem or pathway that their identifiers have in BiGG, VMH, KEGG or MetaCyc, so a group may be only a fragment of its pathway.

- H+ [extracellular space] + 2-Phosphoglycolate [extracellular space] <=> 2-Phosphoglycolate [cytosol] + H+ [cytosol]. 2 Phosphoglycolate transport inout via proton symport, no gene assigned.
- Adenosine [extracellular space] + H+ [extracellular space] => Adenosine [cytosol] + H+ [cytosol]. Adenosine transport in via proton symport, encoded by WP_039577518.1.
- Putrescine [cytosol] + Agmatine [periplasm] <=> Agmatine [cytosol] + Putrescine [periplasm]. Agmatine/putrescine antiporter (periplasm), encoded by WP_039570881.1.
- L-Arabinose [extracellular space] + H+ [extracellular space] <=> L-Arabinose [cytosol] + H+ [cytosol]. L-arabinose transport via proton symport, encoded by WP_039579675.1.
- L-Aspartate [extracellular space] + H+ [extracellular space] <=> L-Aspartate [cytosol] + H+ [cytosol]. L aspartate reversible transport via proton symport, encoded by WP_039572377.1.
- Beta-Alanine [extracellular space] + H+ [extracellular space] => Beta-Alanine [cytosol] + H+ [cytosol]. Beta Alanine transport in via proton symport, no gene assigned.
- Calcium [cytosol] + H+ [extracellular space] <=> H+ [cytosol] + Calcium [extracellular space]. Calcium transport inout via proton antiporter, encoded by WP_039571226.1.
- ATP [cytosol] + Cadmium [cytosol] + H2O [cytosol] => ADP [cytosol] + H+ [cytosol] + Phosphate [cytosol] + Cadmium [extracellular space]. Cadmium transport out via ABC system (EC 3.6.3.46), encoded by WP_003046486.1.
- Cadmium [cytosol] + H+ [extracellular space] + Potassium [extracellular space] => H+ [cytosol] + Potassium [cytosol] + Cadmium [extracellular space]. Cadminum transport out via antiport, encoded by WP_037553341.1.
- ATP [cytosol] + H2O [cytosol] + Cellulose (n=6 repeating units) [extracellular space] => ADP [cytosol] + H+ [cytosol] + Phosphate [cytosol] + Cellulose (n=6 repeating units) [cytosol]. Oligo-cellulose (6) transport via ABC system, no gene assigned.
- ATP [cytosol] + H2O [cytosol] + Choline sulfate [extracellular space] => ADP [cytosol] + H+ [cytosol] + Phosphate [cytosol] + Choline sulfate [cytosol]. Choline sulfate transport in via ABC system, no gene assigned.
- Citrate [extracellular space] + H+ [extracellular space] + Nickel [extracellular space] => Citrate [cytosol] + H+ [cytosol] + Nickel [cytosol]. Citrate transport in via Ni complex, no gene assigned.
- CoA [extracellular space] <=> CoA [cytosol]. COAt, no gene assigned.
- Co2+ [cytosol] <=> Co2+ [extracellular space]. Cobalt (Co+2) transport via diffusion (extracellular to cytoplasm), encoded by WP_039571287.1.
- ATP [cytosol] + Cu2+ [cytosol] + H2O [cytosol] => ADP [cytosol] + H+ [cytosol] + Phosphate [cytosol] + Cu2+ [extracellular space]. Copper export via ATPase (EC 3.6.3.4), encoded by WP_003046408.1 or WP_015456767.1.
- ATP [cytosol] + H2O [cytosol] + L-Cystathionine [extracellular space] => ADP [cytosol] + L-Cystathionine [cytosol] + H+ [cytosol] + Phosphate [cytosol]. L cystine transport via ABC system, no gene assigned.
- Cytidine [extracellular space] + H+ [extracellular space] => Cytidine [cytosol] + H+ [cytosol]. Cytidine transport in via proton symport, encoded by WP_039577518.1.
- H+ [extracellular space] + Diacetyl [cytosol] => H+ [cytosol] + Diacetyl [extracellular space]. Diacetyl transport out via proton antiport, no gene assigned.
- H+ [extracellular space] + Dextrin [extracellular space] => H+ [cytosol] + Dextrin [cytosol]. Dextrin transport in via proton symport, no gene assigned.
- ATP [cytosol] + H2O [cytosol] + Fe2+ [extracellular space] => ADP [cytosol] + Fe2+ [cytosol] + H+ [cytosol] + Phosphate [cytosol]. Iron (II) transport via ABC system, encoded by WP_039571731.1 or WP_039578405.1 or (WP_052207986.1 and WP_081997486.1).
- ATP [cytosol] + H2O [cytosol] + Fe3+ [extracellular space] => ADP [cytosol] + Fe3+ [cytosol] + H+ [cytosol] + Phosphate [cytosol]. Iron (III) transport via ABC system (EC 3.6.3.30), encoded by WP_052207986.1 and WP_081997486.1.
- H+ [extracellular space] + Folate [extracellular space] <=> H+ [cytosol] + Folate [cytosol]. Folate transport via proton simport, no gene assigned.
- Phosphoenolpyruvate [cytosol] + D-Fructose [extracellular space] => D-Fructose 1-phosphate [cytosol] + Pyruvate [cytosol]. D-fructose transport via PEP:Pyr PTS, encoded by WP_039578216.1.
- Fumarate [extracellular space] + H+ [extracellular space] <=> Fumarate [cytosol] + H+ [cytosol]. Fumarate reversible transport via symport, encoded by WP_039572377.1.
- D-Galactonate [extracellular space] + H+ [extracellular space] <=> D-Galactonate [cytosol] + H+ [cytosol]. D-galactonate transport via proton symport, reversible, encoded by WP_039572305.1.
- D-Galactose [extracellular space] + H+ [extracellular space] => D-Galactose [cytosol] + H+ [cytosol]. D galactose transport in via proton symport, encoded by WP_039579675.1 or WP_081997237.1.
- D-Galacturonate [extracellular space] + H+ [extracellular space] <=> D-Galacturonate [cytosol] + H+ [cytosol]. D-galacturonate transport via proton symport, reversible, encoded by WP_039572033.1 or WP_039577634.1.
- D-Glucuronate [extracellular space] + H+ [extracellular space] <=> D-Glucuronate [cytosol] + H+ [cytosol]. D-glucuronate transport via proton symport, reversible, encoded by WP_039572033.1 or WP_039577634.1.
- ATP [cytosol] + H2O [cytosol] + Beta-1,3/1,4-glucan (Barley, n=6, Glc beta1->3,4 Glc) [extracellular space] => ADP [cytosol] + H+ [cytosol] + Phosphate [cytosol] + Beta-1,3/1,4-glucan (Barley, n=6, Glc beta1->3,4 Glc) [cytosol]. Glucan transport via ATP transporter, no gene assigned.
- ATP [cytosol] + H2O [cytosol] + Beta-1,3/1,4-glucan (Barley, n=4, Glc beta1->3,4 Glc) [extracellular space] => ADP [cytosol] + H+ [cytosol] + Phosphate [cytosol] + Beta-1,3/1,4-glucan (Barley, n=4, Glc beta1->3,4 Glc) [cytosol]. Glucan transport via ATP transporter, no gene assigned.
- L-Glutamate [extracellular space] + H+ [extracellular space] <=> L-Glutamate [cytosol] + H+ [cytosol]. L glutamate transport via proton symport  reversible, encoded by WP_039571966.1 or WP_039572377.1.
- L-Glutamate [extracellular space] + Sodium [extracellular space] => L-Glutamate [cytosol] + Sodium [cytosol]. Na+/glutamate symport, encoded by WP_039572377.1.
- Glycine betaine [extracellular space] + H+ [extracellular space] <=> Glycine betaine [cytosol] + H+ [cytosol]. Glycine betaine transport via proton symport, reversible, encoded by WP_081997535.1.
- ATP [cytosol] + H2O [cytosol] + Hexanesulfonate [extracellular space] => ADP [cytosol] + H+ [cytosol] + Phosphate [cytosol] + Hexanesulfonate [cytosol]. Hexanesulfonate transport via ABC system, no gene assigned.
- H+ [extracellular space] + L-Histidine [extracellular space] <=> H+ [cytosol] + L-Histidine [cytosol]. L histidine reversible transport via proton symport, encoded by WP_039570881.1.
- H+ [extracellular space] + 4-Hydroxyphenylacetate [extracellular space] <=> H+ [cytosol] + 4-Hydroxyphenylacetate [cytosol]. Ydroxyphenylacetate transport in via proton symporter, encoded by WP_081997169.1.
- H+ [extracellular space] + Myo-Inositol [extracellular space] <=> H+ [cytosol] + Myo-Inositol [cytosol]. Inositol transport in via proton symport, encoded by WP_039576268.1 or WP_039579675.1.
- Potassium [extracellular space] => Potassium [cytosol]. Potassium transport via uniport (facilitated diffusion), encoded by WP_039579892.1.
- ATP [cytosol] + H2O [cytosol] + Laminaribiose [extracellular space] => ADP [cytosol] + H+ [cytosol] + Phosphate [cytosol] + Laminaribiose [cytosol]. Laminoribiose transport via ABC-transporter, no gene assigned.
- H+ [extracellular space] + L-Malate [extracellular space] <=> H+ [cytosol] + L-Malate [cytosol]. L malate reversible transport via proton symport, encoded by WP_039572377.1.
- H+ [periplasm] + L-Malate [periplasm] <=> H+ [cytosol] + L-Malate [cytosol]. Malate transport via diffusion (periplasm to cytosol), no gene assigned.
- ATP [cytosol] + H2O [cytosol] + Maltoheptaose [extracellular space] => ADP [cytosol] + H+ [cytosol] + Maltoheptaose [cytosol] + Phosphate [cytosol]. MALTHPabc, no gene assigned.
- Magnesium [extracellular space] => Magnesium [cytosol]. Magnesium transport in/out via permease (no H+), encoded by WP_039571287.1 or WP_052208920.1.
- H+ [extracellular space] + Mn2+ [extracellular space] => H+ [cytosol] + Mn2+ [cytosol]. Manganese transport in via proton symport, encoded by WP_052208748.1.
- Sodium [cytosol] + 2 H+ [extracellular space] => 2 H+ [cytosol] + Sodium [extracellular space]. Sodium proton antiporter (H:NA is 2), encoded by WP_039576878.1.
- Nitrate [cytosol] + H+ [extracellular space] => H+ [cytosol] + Nitrate [extracellular space]. Nitrate transport in via proton symport, no gene assigned.
- H+ [periplasm] + Octadecanoate (n-C18:0) [periplasm] => H+ [cytosol] + Octadecanoate (n-C18:0) [cytosol]. Octadecanoate transport via proton symport, encoded by WP_081997569.1.
- H+ [periplasm] + Octadecenoate (n-C18:1) [periplasm] => H+ [cytosol] + Octadecenoate (n-C18:1) [cytosol]. Octadecenoate transport via proton symport, encoded by WP_081997569.1.
- Phthiocerol dimycocerosate A (Mtb) [cytosol] => Phthiocerol dimycocerosate A (Mtb) [extracellular space]. Pdima translocase, no gene assigned.
- H+ [extracellular space] + L-Phenylalanine [extracellular space] <=> H+ [cytosol] + L-Phenylalanine [cytosol]. L phenylalanine reversible transport via proton symport, encoded by WP_039570881.1.
- ATP [cytosol] + H2O [cytosol] + Phosphate [extracellular space] => ADP [cytosol] + H+ [cytosol] + 2 Phosphate [cytosol]. Phosphate transport via ABC system (EC 3.6.3.27), encoded by WP_081997242.1.
- H+ [extracellular space] + Shikimate [extracellular space] <=> H+ [cytosol] + Shikimate [cytosol]. SKMt2, encoded by WP_081997545.1.
- H+ [extracellular space] + Sulfate [extracellular space] => H+ [cytosol] + Sulfate [cytosol]. Sulfate transport in via proton symport, encoded by WP_039571597.1 or WP_039576246.1 or WP_052207769.1.
- H+ [periplasm] + Spermidine [periplasm] => H+ [cytosol] + Spermidine [cytosol]. Spermidine transport in via proton symport, no gene assigned.
- Sulfur [extracellular space] <=> Sulfur [cytosol]. Sulfur diffusion, spontaneous (no gene).
- Succinate [cytosol] + L-tartrate [extracellular space] <=> L-tartrate [cytosol] + Succinate [extracellular space]. Tartrate/succinate antiporter, encoded by WP_081997169.1.
- H+ [extracellular space] + Thymidine [extracellular space] => H+ [cytosol] + Thymidine [cytosol]. Thymidine transport in via proton symport, encoded by WP_039577518.1.
- H+ [extracellular space] + L-Tryptophan [extracellular space] <=> H+ [cytosol] + L-Tryptophan [cytosol]. L tryptophan reversible transport via proton symport, encoded by WP_039570881.1.
- H+ [extracellular space] + L-Tyrosine [extracellular space] <=> H+ [cytosol] + L-Tyrosine [cytosol]. L tyrosine reversible transport via proton symport, encoded by WP_039570881.1.
- Citrate [extracellular space] + H+ [extracellular space] + Zinc [extracellular space] => Citrate [cytosol] + H+ [cytosol] + Zinc [cytosol]. Citrate transport in via Zn complex, no gene assigned.
- Zinc [cytosol] + H+ [extracellular space] + Potassium [extracellular space] => H+ [cytosol] + Potassium [cytosol] + Zinc [extracellular space]. Zinc transport out via antiport, encoded by WP_037553341.1.

Subsystem: Transport